Pathway: Porphyrin metabolism - Niveispirillum cyanobacteriorum
KEGG pathway ncb00860
Organism: Niveispirillum cyanobacteriorum (Prokaryotes > Bacteria > Alphaproteobacteria > Niveispirillum)
Projected from a reference pathway through KEGG orthologs, so not all of it need apply to this organism.
Class: Metabolism > Metabolism of cofactors and vitamins

[Cobalamin biosynthesis, cobyrinate a,c-diamide => cobalamin (module M00122, complete in this genome)]
Step 1: Cob(II)yrinate a,c diamide => Adenosyl cobyrinate a,c diamide. 2 ATP + 2 Cob(II)yrinate a,c diamide + [Reduced NADPH---hemoprotein reductase] <=> 2 Triphosphate + 2 Adenosyl cobyrinate a,c diamide + [Oxidized NADPH---hemoprotein reductase] (R12184, EC 2.5.1.17). Catalysed by cob(I)alamin adenosyltransferase: C0V82_11255; cob(I)alamin adenosyltransferase: cobO (C0V82_22130).
Step 2: Adenosyl cobyrinate a,c diamide => Adenosyl cobyrinate hexaamide. Adenosyl cobyrinate a,c diamide + 4 L-Glutamine + 4 ATP + 4 H2O <=> Adenosyl cobyrinate hexaamide + 4 L-Glutamate + 4 Orthophosphate + 4 ADP (R05225, EC 6.3.5.10). Catalysed by adenosylcobyric acid synthase: C0V82_22135.
Step 3: Adenosyl cobyrinate hexaamide => Adenosyl cobinamide. ATP + Adenosyl cobyrinate hexaamide + (R)-1-Aminopropan-2-ol <=> ADP + Orthophosphate + Adenosyl cobinamide (R07302, EC 6.3.1.10). Catalysed by cobalamin biosynthesis protein CobC: C0V82_22145; adenosylcobinamide-phosphate synthase: C0V82_06995, cobD (C0V82_22140).
Step 4: Adenosyl cobinamide => Adenosyl cobinamide phosphate. Adenosyl cobinamide + ATP <=> Adenosyl cobinamide phosphate + ADP (R05221, EC 2.7.1.156). Catalysed by adenosylcobinamide kinase / adenosylcobinamide-phosphate guanylyltransferase: C0V82_22125. Alternatively: Adenosyl cobinamide + GTP <=> Adenosyl cobinamide phosphate + GDP (R06558, EC 2.7.1.156). Catalysed by adenosylcobinamide kinase / adenosylcobinamide-phosphate guanylyltransferase: C0V82_22125.
- Alternative to steps 3-4: Adenosyl cobyrinate hexaamide => Adenosyl cobinamide phosphate. Adenosyl cobyrinate hexaamide + D-1-Aminopropan-2-ol O-phosphate + ATP <=> Adenosyl cobinamide phosphate + ADP + Orthophosphate (R06529, EC 6.3.1.10). Catalysed by cobalamin biosynthesis protein CobC: C0V82_22145; adenosylcobinamide-phosphate synthase: C0V82_06995, cobD.
Step 5: Adenosyl cobinamide phosphate => Adenosine-GDP-cobinamide. Adenosyl cobinamide phosphate + GTP <=> Adenosine-GDP-cobinamide + Diphosphate (R05222, EC 2.7.7.62). Catalysed by adenosylcobinamide kinase / adenosylcobinamide-phosphate guanylyltransferase: C0V82_22125.
Step 6: New starting compound: Dimethylbenzimidazole => N1-(5-Phospho-alpha-D-ribosyl)-5,6-dimethylbenzimidazole. Nicotinate D-ribonucleotide + Dimethylbenzimidazole <=> Nicotinate + N1-(5-Phospho-alpha-D-ribosyl)-5,6-dimethylbenzimidazole + H+ (R04148, EC 2.4.2.21). Catalysed by nicotinate-nucleotide--dimethylbenzimidazole phosphoribosyltransferase: cobT (C0V82_05825).
Step 7: N1-(5-Phospho-alpha-D-ribosyl)-5,6-dimethylbenzimidazole => alpha-Ribazole. N1-(5-Phospho-alpha-D-ribosyl)-5,6-dimethylbenzimidazole + H2O <=> alpha-Ribazole + Orthophosphate (R04594, EC 3.1.3.73). Catalysed by alpha-ribazole phosphatase: C0V82_05835.
Step 8: Adenosine-GDP-cobinamide + alpha-Ribazole => Cobamide coenzyme. Cobamide coenzyme + GMP <=> Adenosine-GDP-cobinamide + alpha-Ribazole (R05223, EC 2.7.8.26). Catalysed by adenosylcobinamide-GDP ribazoletransferase: cobS (C0V82_05830).

[Heme biosynthesis, plants and bacteria, glutamate => heme (module M00121, partly present)]
Step 1: L-Glutamate => L-Glutamyl-tRNA(Glu). tRNA(Glu) + L-Glutamate + ATP <=> L-Glutamyl-tRNA(Glu) + Diphosphate + AMP (R05578, EC 6.1.1.17). Catalysed by glutamyl-tRNA synthetase: C0V82_03090, C0V82_05985.
Step 2: L-Glutamyl-tRNA(Glu) => (S)-4-Amino-5-oxopentanoate. Reaction R04109. No gene is listed for this step.
Step 3: (S)-4-Amino-5-oxopentanoate => 5-Aminolevulinate. 5-Aminolevulinate <=> (S)-4-Amino-5-oxopentanoate (R02272, EC 5.4.3.8). Catalysed by glutamate-1-semialdehyde 2,1-aminomutase: C0V82_23475.
Step 4: 5-Aminolevulinate => Porphobilinogen. 2 5-Aminolevulinate <=> Porphobilinogen + 2 H2O (R00036, EC 4.2.1.24). Catalysed by porphobilinogen synthase: C0V82_02995.
Step 5: Porphobilinogen => Hydroxymethylbilane. 4 Porphobilinogen + H2O <=> Hydroxymethylbilane + 4 Ammonia (R00084, EC 2.5.1.61). Catalysed by hydroxymethylbilane synthase: C0V82_07010.
Step 6: Hydroxymethylbilane => Uroporphyrinogen III. Hydroxymethylbilane <=> Uroporphyrinogen III + H2O (R03165, EC 4.2.1.75). Catalysed by uroporphyrinogen-III synthase: C0V82_07005.
Step 7: Uroporphyrinogen III => Coproporphyrinogen III. Uroporphyrinogen III <=> Coproporphyrinogen III + 4 CO2 (R03197, EC 4.1.1.37). Catalysed by uroporphyrinogen decarboxylase: C0V82_12025.
Step 8: Coproporphyrinogen III => Protoporphyrinogen IX. Coproporphyrinogen III + Oxygen <=> Protoporphyrinogen IX + 2 CO2 + 2 H2O (R03220, EC 1.3.3.3). Catalysed by coproporphyrinogen III oxidase: C0V82_09455. Alternatively: Coproporphyrinogen III + 2 S-Adenosyl-L-methionine <=> Protoporphyrinogen IX + 2 CO2 + 2 L-Methionine + 2 5'-Deoxyadenosine (R06895, EC 1.3.98.3). Catalysed by oxygen-independent coproporphyrinogen III oxidase: hemN (C0V82_02360).
Step 9: Protoporphyrinogen IX => Protoporphyrin. Protoporphyrinogen IX + 3 Acceptor <=> Protoporphyrin + 3 Reduced acceptor (R12605, EC 1.3.99.-). Catalysed by protoporphyrinogen IX oxidase: C0V82_11385.
Step 10: Protoporphyrin => Heme. Protoporphyrin + Fe2+ <=> Heme + 2 H+ (R00310, EC 4.98.1.1). Catalysed by protoporphyrin/coproporphyrin ferrochelatase: C0V82_16520.

[Siroheme biosynthesis, glutamyl-tRNA => siroheme (module M00846, partly present)]
Step 1: L-Glutamyl-tRNA(Glu) => (S)-4-Amino-5-oxopentanoate. Reaction R04109. No gene is listed for this step.
Step 2: (S)-4-Amino-5-oxopentanoate => 5-Aminolevulinate. Reaction R02272 (C0V82_23475), as in step 3 of module M00121.
Step 3: 5-Aminolevulinate => Porphobilinogen. Reaction R00036 (C0V82_02995), as in step 4 of module M00121.
Step 4: Porphobilinogen => Hydroxymethylbilane. Reaction R00084 (C0V82_07010), as in step 5 of module M00121.
Step 5: Hydroxymethylbilane => Uroporphyrinogen III. Reaction R03165 (C0V82_07005), as in step 6 of module M00121.
Step 6: Uroporphyrinogen III => Precorrin 2. 2 S-Adenosyl-L-methionine + Uroporphyrinogen III <=> 2 S-Adenosyl-L-homocysteine + Precorrin 2 (R03194, EC 2.1.1.107). Catalysed by uroporphyrin-III C-methyltransferase / precorrin-2 dehydrogenase / sirohydrochlorin ferrochelatase: cobA (C0V82_24695), cobA (C0V82_25150).
Step 7: Precorrin 2 => Sirohydrochlorin. Precorrin 2 + NAD+ <=> Sirohydrochlorin + NADH + H+ (R03947, EC 1.3.1.76). Catalysed by uroporphyrin-III C-methyltransferase / precorrin-2 dehydrogenase / sirohydrochlorin ferrochelatase: cobA.
Step 8: Sirohydrochlorin => Siroheme. Siroheme + 2 H+ <=> Fe2+ + Sirohydrochlorin (R02864, EC 4.99.1.4). Catalysed by uroporphyrin-III C-methyltransferase / precorrin-2 dehydrogenase / sirohydrochlorin ferrochelatase: cobA.

[Further reactions]
- Hydrogenobyrinate a,c diamide => Cob(II)yrinate a,c diamide. Hydrogenobyrinate a,c diamide + Cobalt ion + ATP + H2O <=> Cob(II)yrinate a,c diamide + Orthophosphate + ADP + H+ (R05227, EC 6.6.1.2). Catalysed by cobaltochelatase CobS: cobS (C0V82_12215); cobaltochelatase CobT: cobT (C0V82_12230).
- Coproporphyrin III => Fe-coproporphyrin III. Fe-coproporphyrin III + 2 H+ <=> Coproporphyrin III + Fe2+ (R11329, EC 4.99.1.9). Catalysed by protoporphyrin/coproporphyrin ferrochelatase: C0V82_16520.
- Glycine => 5-Aminolevulinate. Succinyl-CoA + Glycine <=> 5-Aminolevulinate + CoA + CO2 (R00830, EC 2.3.1.37). Catalysed by 5-aminolevulinate synthase: hemA (C0V82_03010), hemA (C0V82_18115).
- Cob(I)yrinate a,c diamide => Adenosyl cobyrinate a,c diamide. Cob(I)yrinate a,c diamide + ATP <=> Adenosyl cobyrinate a,c diamide + Triphosphate (R05220, EC 2.5.1.17). Catalysed by cob(I)alamin adenosyltransferase: C0V82_11255; cob(I)alamin adenosyltransferase: cobO.
- Uroporphyrinogen I => Coproporphyrinogen I. Uroporphyrinogen I <=> Coproporphyrinogen I + 4 CO2 (R04972, EC 4.1.1.37). Catalysed by uroporphyrinogen decarboxylase: C0V82_12025.
- Protoporphyrin => Magnesium protoporphyrin. ATP + Protoporphyrin + Magnesium cation + H2O <=> ADP + Orthophosphate + Magnesium protoporphyrin + 2 H+ (R03877, EC 6.6.1.1). Catalysed by magnesium chelatase subunit H: C0V82_18065; magnesium chelatase subunit D: bchD (C0V82_18210); magnesium chelatase subunit I: bchI (C0V82_18215).
- Magnesium protoporphyrin => Magnesium protoporphyrin monomethyl ester. S-Adenosyl-L-methionine + Magnesium protoporphyrin <=> S-Adenosyl-L-homocysteine + Magnesium protoporphyrin monomethyl ester (R04237, EC 2.1.1.11). Catalysed by magnesium-protoporphyrin O-methyltransferase: C0V82_18075.
- Magnesium protoporphyrin monomethyl ester => 13(1)-Hydroxy-magnesium-protoporphyrin IX 13-monomethyl ester. Magnesium protoporphyrin monomethyl ester + NADPH + H+ + Oxygen <=> 13(1)-Hydroxy-magnesium-protoporphyrin IX 13-monomethyl ester + NADP+ + H2O (R06265, EC 1.14.13.81). Catalysed by magnesium-protoporphyrin IX monomethyl ester (oxidative) cyclase: acsF (C0V82_18105).
- 13(1)-Hydroxy-magnesium-protoporphyrin IX 13-monomethyl ester => 13(1)-Oxo-magnesium-protoporphyrin IX 13-monomethyl ester. 13(1)-Hydroxy-magnesium-protoporphyrin IX 13-monomethyl ester + NADPH + H+ + Oxygen <=> 13(1)-Oxo-magnesium-protoporphyrin IX 13-monomethyl ester + NADP+ + 2 H2O (R06266, EC 1.14.13.81). Catalysed by magnesium-protoporphyrin IX monomethyl ester (oxidative) cyclase: acsF.
- 13(1)-Oxo-magnesium-protoporphyrin IX 13-monomethyl ester => Divinylprotochlorophyllide. 13(1)-Oxo-magnesium-protoporphyrin IX 13-monomethyl ester + NADPH + H+ + Oxygen <=> Divinylprotochlorophyllide + NADP+ + 2 H2O (R06267, EC 1.14.13.81). Catalysed by magnesium-protoporphyrin IX monomethyl ester (oxidative) cyclase: acsF.
- Chlorophyllide => Chlorophyll a. Chlorophyllide + Phytyl diphosphate <=> Chlorophyll a + Diphosphate (R06284, EC 2.5.1.62). Catalysed by chlorophyll/bacteriochlorophyll a synthase: C0V82_18035.
- Chlorophyllide => 3-Vinylbacteriochlorophyllide a. Chlorophyllide + 2 Reduced ferredoxin + ATP + H2O + 2 H+ <=> 3-Vinylbacteriochlorophyllide a + 2 Oxidized ferredoxin + ADP + Orthophosphate (R09053, EC 1.3.7.15). Catalysed by 3,8-divinyl chlorophyllide a/chlorophyllide a reductase subunit X: C0V82_18165; 3,8-divinyl chlorophyllide a/chlorophyllide a reductase subunit Y: bchY (C0V82_18160); 3,8-divinyl chlorophyllide a/chlorophyllide a reductase subunit Z: bchZ (C0V82_18155).
- 3-Vinylbacteriochlorophyllide a => 3-Hydroxyethylbacteriochlorophyllide a. 3-Vinylbacteriochlorophyllide a + H2O <=> 3-Hydroxyethylbacteriochlorophyllide a (R09054, EC 4.2.1.165). Catalysed by 3-vinyl bacteriochlorophyllide hydratase: bchF (C0V82_18050).
- 3-Hydroxyethylbacteriochlorophyllide a => Bacteriochlorophyllide a. 3-Hydroxyethylbacteriochlorophyllide a + NAD+ <=> Bacteriochlorophyllide a + NADH + H+ (R09055, EC 1.1.1.396). Catalysed by bacteriochlorophyllide a dehydrogenase: bchC (C0V82_18170).
- Bacteriochlorophyllide b => Geranylgeranyl bacteriochlorophyllide b. Bacteriochlorophyllide b + Geranylgeranyl diphosphate <=> Geranylgeranyl bacteriochlorophyllide b + Diphosphate (R11517, EC 2.5.1.133). Catalysed by chlorophyll/bacteriochlorophyll a synthase: C0V82_18035.
- Geranylgeranyl bacteriochlorophyllide b => Bacteriochlorophyll b. Geranylgeranyl bacteriochlorophyllide b + 3 NADPH + 3 H+ <=> Bacteriochlorophyll b + 3 NADP+ (R11518, EC 1.3.1.111). Catalysed by geranylgeranyl diphosphate/geranylgeranyl-bacteriochlorophyllide a reductase: C0V82_18025.
- Bacteriochlorophyllide a => Geranylgeranyl bacteriochlorophyllide a. Geranylgeranyl diphosphate + Bacteriochlorophyllide a <=> Geranylgeranyl bacteriochlorophyllide a + Diphosphate (R11514, EC 2.5.1.133). Catalysed by chlorophyll/bacteriochlorophyll a synthase: C0V82_18035.
- Geranylgeranyl bacteriochlorophyllide a => Bacteriochlorophyll a. Bacteriochlorophyll a + 3 NADP+ <=> Geranylgeranyl bacteriochlorophyllide a + 3 NADPH + 3 H+ (R11226, EC 1.3.1.111). Catalysed by geranylgeranyl diphosphate/geranylgeranyl-bacteriochlorophyllide a reductase: C0V82_18025.
- Chlorophyllide => 3-Hydroxyethylchlorophyllide a. Chlorophyllide + H2O <=> 3-Hydroxyethylchlorophyllide a (R09059, EC 4.2.1.165). Catalysed by 3-vinyl bacteriochlorophyllide hydratase: bchF.
- 3-Hydroxyethylchlorophyllide a => 3-Hydroxyethylbacteriochlorophyllide a. 3-Hydroxyethylchlorophyllide a + 2 Reduced ferredoxin + ATP + H2O + 2 H+ <=> 3-Hydroxyethylbacteriochlorophyllide a + 2 Oxidized ferredoxin + ADP + Orthophosphate (R09060, EC 1.3.7.15). Catalysed by 3,8-divinyl chlorophyllide a/chlorophyllide a reductase subunit X: C0V82_18165; 3,8-divinyl chlorophyllide a/chlorophyllide a reductase subunit Y: bchY; 3,8-divinyl chlorophyllide a/chlorophyllide a reductase subunit Z: bchZ.
- Chlorophyllide b => Chlorophyll b. Chlorophyllide b + Phytyl diphosphate <=> Chlorophyll b + Diphosphate (R09067, EC 2.5.1.62). Catalysed by chlorophyll/bacteriochlorophyll a synthase: C0V82_18035.
- Protochlorophyllide => Chlorophyllide. Chlorophyllide + Oxidized ferredoxin + 2 ADP + 2 Orthophosphate <=> Protochlorophyllide + Reduced ferredoxin + 2 ATP + 2 H2O (R06282, EC 1.3.7.7). Catalysed by light-independent protochlorophyllide reductase subunit L: C0V82_18070; light-independent protochlorophyllide reductase subunit N: C0V82_18055; light-independent protochlorophyllide reductase subunit B: C0V82_18060.
- Divinyl chlorophyllide a => Chlorophyllide. Divinyl chlorophyllide a + NADPH + H+ <=> Chlorophyllide + NADP+ (R06272, EC 1.3.1.75). Catalysed by divinyl chlorophyllide a 8-vinyl-reductase: C0V82_19910.
- Divinylprotochlorophyllide => Protochlorophyllide. Divinylprotochlorophyllide + NADPH + H+ <=> Protochlorophyllide + NADP+ (R06896, EC 1.3.1.75). Catalysed by divinyl chlorophyllide a 8-vinyl-reductase: C0V82_19910.
- Fe2+ => Fe3+. Oxygen + 4 Fe2+ + 4 H+ <=> 4 Fe3+ + 2 H2O (R00078, EC 1.16.3.1). Catalysed by bacterioferritin: bfr (C0V82_21815).
- Heme => Heme O. Heme + H2O + trans,trans-Farnesyl diphosphate <=> Heme O + Diphosphate (R07411, EC 2.5.1.141). Catalysed by heme o synthase: C0V82_06740.
- Heme O => Heme A. Heme O + H2O + 2 Acceptor <=> Heme A + 2 Reduced acceptor (R07412, EC 1.17.99.9). Catalysed by heme a synthase: C0V82_14650.
- Heme => Biliverdin-IX-delta + Fe2+. Heme + 3 Reduced acceptor + 3 Oxygen <=> Biliverdin-IX-delta + CO + Fe2+ + 3 Acceptor + 3 H2O (R11816, EC 1.14.99.58). Catalysed by heme oxygenase (biliverdin-IX-beta and delta-forming): C0V82_12355.
- Heme => Biliverdin-IX-beta + Fe2+. Heme + 3 Reduced acceptor + 3 Oxygen <=> Biliverdin-IX-beta + CO + Fe2+ + 3 Acceptor + 3 H2O (R11817, EC 1.14.99.58). Catalysed by heme oxygenase (biliverdin-IX-beta and delta-forming): C0V82_12355.
- Cob(I)alamin => Cobamide coenzyme. ATP + Cob(I)alamin <=> Triphosphate + Cobamide coenzyme (R01492, EC 2.5.1.17). Catalysed by cob(I)alamin adenosyltransferase: C0V82_11255; cob(I)alamin adenosyltransferase: cobO.
- Cobinamide => Adenosyl cobinamide. ATP + Cobinamide <=> Triphosphate + Adenosyl cobinamide (R07268, EC 2.5.1.17). Catalysed by cob(I)alamin adenosyltransferase: C0V82_11255; cob(I)alamin adenosyltransferase: cobO.

[Modules complete in this genome]
- Cobalamin biosynthesis, cobyrinate a,c-diamide => cobalamin (M00122)
